IMP biosynthesis via de novo pathway in Paenibacillus xylanivorans

Class: Purine metabolism. Proteins placed by automatic annotation (unreviewed entries).

Sub-pathway: IMP from 5-formamido-1-(5-phospho-D-ribosyl)imidazole-4-carboxamide
Step 1 of 1: IMP cyclohydrolase (EC 3.5.4.10); phosphoribosylaminoimidazolecarboxamide formyltransferase (EC 2.1.2.3). Genes: purH (AMS66_12900, A0A0N0C4Q1)
  IMP + H2O = 5-formamido-1-(5-phospho-D-ribosyl)imidazole-4-carboxamide [RHEA:18445]
  (6R)-10-formyltetrahydrofolate + 5-amino-1-(5-phospho-beta-D-ribosyl)imidazole-4-carboxamide = 5-formamido-1-(5-phospho-D-ribosyl)imidazole-4-carboxamide + (6S)-5,6,7,8-tetrahydrofolate [RHEA:22192]

Sub-pathway: N(1)-(5-phospho-D-ribosyl)glycinamide from 5-phospho-alpha-D-ribose 1-diphosphate
Step 1 of 2: amidophosphoribosyltransferase (EC 2.4.2.14). Genes: purF (AMS66_12915, A0A0M9BNT4)
  5-phospho-beta-D-ribosylamine + L-glutamate + diphosphate = 5-phospho-alpha-D-ribose 1-diphosphate + L-glutamine + H2O [RHEA:14905]
Step 2 of 2: phosphoribosylamine--glycine ligase (EC 6.3.4.13). Genes: purD (AMS66_12895, A0A0M9BQ80)
  5-phospho-beta-D-ribosylamine + glycine + ATP = N(1)-(5-phospho-beta-D-ribosyl)glycinamide + ADP + phosphate + H(+) [RHEA:17453]

Sub-pathway: N(2)-formyl-N(1)-(5-phospho-D-ribosyl)glycinamide from N(1)-(5-phospho-D-ribosyl)glycinamide (10-formyl THF route)
Step 1 of 1: phosphoribosylglycinamide formyltransferase 1 (EC 2.1.2.2). Genes: purN (AMS66_12905, A0A0M9BNW3)
  N(1)-(5-phospho-beta-D-ribosyl)glycinamide + (6R)-10-formyltetrahydrofolate = N(2)-formyl-N(1)-(5-phospho-beta-D-ribosyl)glycinamide + (6S)-5,6,7,8-tetrahydrofolate + H(+) [RHEA:15053]

Sub-pathway: N(2)-formyl-N(1)-(5-phospho-D-ribosyl)glycinamide from N(1)-(5-phospho-D-ribosyl)glycinamide (formate route)
Step 1 of 1: phosphoribosylglycinamide formyltransferase 2 (EC 6.3.1.21). Genes: purT (AMS66_10555, A0A0M9BPE4)
  N(1)-(5-phospho-beta-D-ribosyl)glycinamide + formate + ATP = N(2)-formyl-N(1)-(5-phospho-beta-D-ribosyl)glycinamide + ADP + phosphate + H(+) [RHEA:24829]

Sub-pathway: 5-amino-1-(5-phospho-D-ribosyl)imidazole from N(2)-formyl-N(1)-(5-phospho-D-ribosyl)glycinamide
Step 1 of 2: phosphoribosylformylglycinamidine synthase (EC 6.3.5.3). Genes: purS (AMS66_12930, A0A0M9BP13), purL (AMS66_12920, A0A0N0C4P8)
  N(2)-formyl-N(1)-(5-phospho-beta-D-ribosyl)glycinamide + L-glutamine + ATP + H2O = 2-formamido-N(1)-(5-O-phospho-beta-D-ribosyl)acetamidine + L-glutamate + ADP + phosphate + H(+) [RHEA:17129]
Step 1 of 2: phosphoribosylformylglycinamidine synthase (EC 6.3.5.3); glutaminase (EC 3.5.1.2). Genes: purQ (AMS66_12925, A0A0M9BQK2)
  N(2)-formyl-N(1)-(5-phospho-beta-D-ribosyl)glycinamide + L-glutamine + ATP + H2O = 2-formamido-N(1)-(5-O-phospho-beta-D-ribosyl)acetamidine + L-glutamate + ADP + phosphate + H(+) [RHEA:17129]
  L-glutamine + H2O = L-glutamate + NH4(+) [RHEA:15889]
Step 2 of 2: phosphoribosylformylglycinamidine cyclo-ligase (EC 6.3.3.1). Genes: purM (AMS66_12910, A0A0M9BPD9)
  2-formamido-N(1)-(5-O-phospho-beta-D-ribosyl)acetamidine + ATP = 5-amino-1-(5-phospho-beta-D-ribosyl)imidazole + ADP + phosphate + H(+) [RHEA:23032]

Sub-pathway: 5-amino-1-(5-phospho-D-ribosyl)imidazole-4-carboxylate from 5-amino-1-(5-phospho-D-ribosyl)imidazole (N5-CAIR route)
Step 1 of 2: 5-(carboxyamino)imidazole ribonucleotide synthase (EC 6.3.4.18). Genes: purK (AMS66_12945, A0A0M9BQ89)
  5-amino-1-(5-phospho-beta-D-ribosyl)imidazole + hydrogencarbonate + ATP = 5-carboxyamino-1-(5-phospho-D-ribosyl)imidazole + ADP + phosphate + 2 H(+) [RHEA:19317]
Step 2 of 2: 5-(carboxyamino)imidazole ribonucleotide mutase (EC 5.4.99.18). Genes: purE (AMS66_12950, A0A0N0UHU6)
  5-carboxyamino-1-(5-phospho-D-ribosyl)imidazole + H(+) = 5-amino-1-(5-phospho-D-ribosyl)imidazole-4-carboxylate [RHEA:13193]

Sub-pathway: 5-amino-1-(5-phospho-D-ribosyl)imidazole-4-carboxamide from 5-amino-1-(5-phospho-D-ribosyl)imidazole-4-carboxylate
Step 1 of 2: phosphoribosylaminoimidazolesuccinocarboxamide synthase (EC 6.3.2.6). Genes: purC (AMS66_12935, A0A0N1IWQ4)
  5-amino-1-(5-phospho-D-ribosyl)imidazole-4-carboxylate + L-aspartate + ATP = (2S)-2-[5-amino-1-(5-phospho-beta-D-ribosyl)imidazole-4-carboxamido]succinate + ADP + phosphate + 2 H(+) [RHEA:22628]
Step 2 of 2: adenylosuccinate lyase (EC 4.3.2.2). Genes: AMS66_12940 (A0A0N0C4P9)
  N(6)-(1,2-dicarboxyethyl)-AMP = fumarate + AMP [RHEA:16853]
  (2S)-2-[5-amino-1-(5-phospho-beta-D-ribosyl)imidazole-4-carboxamido]succinate = 5-amino-1-(5-phospho-beta-D-ribosyl)imidazole-4-carboxamide + fumarate [RHEA:23920]

Sub-pathway: formate from 10-formyl-5,6,7,8-tetrahydrofolate
Step 1 of 1: formyltetrahydrofolate deformylase (EC 3.5.1.10). Genes: purU (AMS66_15775, A0A0M9BPJ0)
  (6R)-10-formyltetrahydrofolate + H2O = (6S)-5,6,7,8-tetrahydrofolate + formate + H(+) [RHEA:19833]
